# Nucleotide metabolism > deoxynucleotides > salvage pathway

Organism: Fragaria vesca
Source: MapMan bin assignment (PLAZA 5.0)

Nucleotide metabolism > deoxynucleotides > salvage pathway > thymidine kinase (TK1) (2):
FvH4_3g00700 FvH4_6g41260

Nucleotide metabolism > deoxynucleotides > salvage pathway > multisubstrate deoxyribonucleoside kinase (TK2) (1):
- FvH4_5g32350

Nucleotide metabolism > deoxynucleotides > salvage pathway > thymidylate kinase (1):
FvH4_6g52930

Nucleotide metabolism > deoxynucleotides > salvage pathway > nucleoside diphosphate kinase (3):
FvH4_5g04670 FvH4_5g07600 FvH4_7g10410

Identifier: 6.3.2
Parent bin: Nucleotide metabolism > deoxynucleotides
Child terms with annotated genes: Nucleotide metabolism > deoxynucleotides > salvage pathway > thymidine kinase (TK1) (2); Nucleotide metabolism > deoxynucleotides > salvage pathway > multisubstrate deoxyribonucleoside kinase (TK2) (1); Nucleotide metabolism > deoxynucleotides > salvage pathway > thymidylate kinase (1); Nucleotide metabolism > deoxynucleotides > salvage pathway > nucleoside diphosphate kinase (3)
